Biotin biosynthesis in Marinobacter mobilis

Class: Cofactor biosynthesis. Proteins placed by automatic annotation (unreviewed entries).

Sub-pathway: 7,8-diaminononanoate from 8-amino-7-oxononanoate (SAM route)
Step 1 of 1: adenosylmethionine--8-amino-7-oxononanoate transaminase (EC 2.6.1.62). Genes: bioA (SAMN04487960_101476, A0A1H2RCB3)
  (8S)-8-amino-7-oxononanoate + S-adenosyl-L-methionine = S-adenosyl-4-methylsulfanyl-2-oxobutanoate + (7R,8S)-7,8-diammoniononanoate [RHEA:16861]

Sub-pathway: biotin from 7,8-diaminononanoate
Step 1 of 2: dethiobiotin synthase (EC 6.3.3.3). Genes: bioD (SAMN04487960_102383, A0A1H2TAE7)
  (7R,8S)-7,8-diammoniononanoate + CO2 + ATP = (4R,5S)-dethiobiotin + ADP + phosphate + 3 H(+) [RHEA:15805]
Step 2 of 2: biotin synthase (EC 2.8.1.6). Genes: bioB (SAMN04487960_102379, A0A1H2TBS7)
  (4R,5S)-dethiobiotin + (sulfur carrier)-SH + 2 reduced [2Fe-2S]-[ferredoxin] + 2 S-adenosyl-L-methionine = (sulfur carrier)-H + biotin + 2 5'-deoxyadenosine + 2 L-methionine + 2 oxidized [2Fe-2S]-[ferredoxin] [RHEA:22060]

Not placed at a step:
Member: malonyl-[acyl-carrier protein] O-methyltransferase (EC 2.1.1.197). Genes: bioC (SAMN04487960_102382, A0A1H2TAB0)
  malonyl-[ACP] + S-adenosyl-L-methionine = malonyl-[ACP] methyl ester + S-adenosyl-L-homocysteine [RHEA:17105]
Member: 8-amino-7-oxononanoate synthase (EC 2.3.1.47). Genes: bioF (SAMN04487960_102380, A0A1H2TA86)
  6-carboxyhexanoyl-[ACP] + L-alanine + H(+) = (8S)-8-amino-7-oxononanoate + holo-[ACP] + CO2 [RHEA:42288]
